Organism: Lotus japonicus
Source: MapMan bin assignment (MapMan store resource 543)

Methylsterol monooxygenase component SMO1 (1):
lotjagi4g1v0213100

Methylsterol monooxygenase component SMO2 (2):
lotjagi2g1v0315700, lotjagi2g1v0315600

3-beta hydroxysteroid dehydrogenase component CSD (2):
lotjagi1g1v0372600, lotjagi3g1v0500400

Sterone ketoreductase component SKR (1):
lotjagi1g1v0641200

Scaffold protein component ERG28 (1):
lotjagi1g1v0410500

MapMan bin: Lipid metabolism > phytosterol metabolism > phytosterol C4-demethylation complex
Identifier: 5.5.2
Parent bin: Lipid metabolism > phytosterol metabolism
Child terms with annotated genes: Lipid metabolism > phytosterol metabolism > phytosterol C4-demethylation complex > methylsterol monooxygenase component SMO1 (1); Lipid metabolism > phytosterol metabolism > phytosterol C4-demethylation complex > methylsterol monooxygenase component SMO2 (2); Lipid metabolism > phytosterol metabolism > phytosterol C4-demethylation complex > 3-beta hydroxysteroid dehydrogenase component CSD (2); Lipid metabolism > phytosterol metabolism > phytosterol C4-demethylation complex > sterone ketoreductase component SKR (1); Lipid metabolism > phytosterol metabolism > phytosterol C4-demethylation complex > scaffold protein component ERG28 (1)
